Organism: Setaria italica
Source: MapMan bin assignment (PLAZA 5.0)

Genes assigned to this bin (1):
- Seita.9G128000

MapMan bin: Protein modification > acetylation > NatB N-terminal acetylase complex > catalytic component NAA20
Identifier: 18.2.2.1
Parent bin: Protein modification > acetylation > NatB N-terminal acetylase complex
